One subsystem of EMBL GEMs Paraburkholderia sprentiae WSM5005, a genome-scale metabolic model of Paraburkholderia sprentiae WSM5005: 3 reactions and 2 genes.
The model file names no subsystems; reactions are grouped by the subsystem or pathway that their identifiers have in BiGG, VMH, KEGG or MetaCyc, so a group may be only a fragment of its pathway.

1. Dihydropyrimidinase (5,6-dihydrouracil), EC 3.5.2.2
   5,6-dihydrouracil + H2O => H+ + N-Carbamoyl-beta-alanine  (cytosol)

2. B-ureidopropionase, EC 3.5.1.6
   2 H+ + H2O + N-Carbamoyl-beta-alanine => Beta-Alanine + CO2 + Ammonium  (cytosol)
   Genes: WP_027197448.1

3. Dihydrouracil dehydrogenase (NADP), EC 1.3.1.2
   5,6-dihydrouracil + NADP+ <=> H+ + NADPH + Uracil  (cytosol)
   Genes: WP_071336540.1

Subsystem: Pyrimidine catabolism